A KEGG organism pathway
Organism: Mycoplasma bradburyae (Prokaryotes > Bacteria > Mycoplasmatota > Mycoplasma)
Derived from the reference map by orthology, which does not show that the pathway is active here.

Reactions:
  Phosphatidate => CDP-diacylglycerol. CTP + Phosphatidate <=> Diphosphate + CDP-diacylglycerol (R01799, EC 2.7.7.41). Catalysed by phosphatidate cytidylyltransferase: NMG68_00455.
  sn-Glycerol 3-phosphate <=> Glycerone phosphate. sn-Glycerol 3-phosphate + NAD+ <=> Glycerone phosphate + NADH + H+ (R00842, EC 1.1.1.94). Catalysed by glycerol-3-phosphate dehydrogenase (NAD(P)+): NMG68_01335.
  1-Acyl-sn-glycerol 3-phosphate => Phosphatidate. Phosphatidate + CoA <=> 1-Acyl-sn-glycerol 3-phosphate + Acyl-CoA (R02241, EC 2.3.1.51). Catalysed by 1-acyl-sn-glycerol-3-phosphate acyltransferase: NMG68_01710.
  sn-Glycerol 3-phosphate <=> Glycerone phosphate. sn-Glycerol 3-phosphate + NADP+ <=> Glycerone phosphate + NADPH + H+ (R00844, EC 1.1.1.94). Catalysed by glycerol-3-phosphate dehydrogenase (NAD(P)+): NMG68_01335.
  sn-Glycerol 3-phosphate => 1-Acyl-sn-glycerol 3-phosphate. Acyl phosphate + sn-Glycerol 3-phosphate <=> 1-Acyl-sn-glycerol 3-phosphate + Orthophosphate (R12241, EC 2.3.1.275). Catalysed by acyl phosphate:glycerol-3-phosphate acyltransferase: plsY (NMG68_01935).
  CDP-diacylglycerol => Phosphatidylglycerophosphate. CDP-diacylglycerol + sn-Glycerol 3-phosphate <=> CMP + Phosphatidylglycerophosphate (R01801, EC 2.7.8.5). Catalysed by CDP-diacylglycerol---glycerol-3-phosphate 3-phosphatidyltransferase: pgsA (NMG68_01200).

The pathway described above: Glycerophospholipid metabolism - Mycoplasma bradburyae
KEGG pathway mbra00564
Class: Metabolism > Lipid metabolism
